Pathway: Carbapenem biosynthesis - Shewanella dokdonensis
KEGG pathway sdk00332
Organism: Shewanella dokdonensis (Prokaryotes > Bacteria > other Gammaproteobacteria > Shewanella)
Projected from a reference pathway through KEGG orthologs, so not all of it need apply to this organism.
Class: Metabolism > Biosynthesis of other secondary metabolites

Reactions:
* L-Glutamate => L-Glutamyl 5-phosphate. ATP + L-Glutamate <=> ADP + L-Glutamyl 5-phosphate (R00239, EC 2.7.2.11). Catalysed by glutamate 5-kinase: proB (KHX94_14485).
* L-Glutamyl 5-phosphate => L-Glutamate 5-semialdehyde. L-Glutamate 5-semialdehyde + Orthophosphate + NADP+ <=> L-Glutamyl 5-phosphate + NADPH + H+ (R03313, EC 1.2.1.41). Catalysed by glutamate-5-semialdehyde dehydrogenase: KHX94_06515.
